Protein glycosylation in Aspergillus homomorphus CBS 101889

Class: Protein modification. Proteins placed by automatic annotation (unreviewed entries).

Member: UDP-N-acetylglucosamine--dolichyl-phosphate N-acetylglucosaminephosphotransferase (EC 2.7.8.15). Genes: BO97DRAFT_402834 (A0A395I9G6)
  a di-trans,poly-cis-dolichyl phosphate + UDP-N-acetyl-alpha-D-glucosamine = an N-acetyl-alpha-D-glucosaminyl-diphospho-di-trans,poly-cis-dolichol + UMP [RHEA:13289]
Member: dolichyldiphosphatase (EC 3.6.1.43). Genes: BO97DRAFT_398412 (A0A395HQ05)
  a di-trans,poly-cis-dolichyl diphosphate + H2O = a di-trans,poly-cis-dolichyl phosphate + phosphate + H(+) [RHEA:14385]
Member: dolichyl-phosphate-mannose--protein mannosyltransferase (EC 2.4.1.109). Genes: BO97DRAFT_407776 (A0A395HQV7), BO97DRAFT_120240 (A0A395HSM5), BO97DRAFT_372311 (A0A395HSU7)
  a di-trans,poly-cis-dolichyl beta-D-mannosyl phosphate + L-seryl-[protein] = 3-O-(alpha-D-mannosyl)-L-seryl-[protein] + a di-trans,poly-cis-dolichyl phosphate + H(+) [RHEA:17377]
  a di-trans,poly-cis-dolichyl beta-D-mannosyl phosphate + L-threonyl-[protein] = 3-O-(alpha-D-mannosyl)-L-threonyl-[protein] + a di-trans,poly-cis-dolichyl phosphate + H(+) [RHEA:53396]
Member: dolichyl-phosphate beta-D-mannosyltransferase (EC 2.4.1.83). Genes: BO97DRAFT_338595 (A0A395IBI8)
  a di-trans,poly-cis-dolichyl phosphate + GDP-alpha-D-mannose = a di-trans,poly-cis-dolichyl beta-D-mannosyl phosphate + GDP [RHEA:21184]
Member: dolichyl-diphosphooligosaccharide--protein glycotransferase (EC 2.4.99.18). Genes: BO97DRAFT_251335 (A0A395HKH2)
  a di-trans,poly-cis-dolichyl diphosphooligosaccharide + L-asparaginyl-[protein] = N(4)-(oligosaccharide-(1->4)-N-acetyl-beta-D-glucosaminyl-(1->4)-N-acetyl-beta-D-glucosaminyl)-L-asparaginyl-[protein] + a di-trans,poly-cis-dolichyl diphosphate + H(+) [RHEA:22980]
Member: GDP-Man:Man1GlcNAc2-PP-dolichol alpha-1,3-mannosyltransferase (EC 2.4.1.132); GDP-Man:Man2GlcNAc2-PP-dolichol alpha-1,6-mannosyltransferase (EC 2.4.1.257). Genes: BO97DRAFT_364790 (A0A395I3Q2)
  a beta-D-Man-(1->4)-beta-D-GlcNAc-(1->4)-alpha-D-GlcNAc-diphospho-di-trans,poly-cis-dolichol + GDP-alpha-D-mannose = an alpha-D-Man-(1->3)-beta-D-Man-(1->4)-beta-D-GlcNAc-(1->4)-alpha-D-GlcNAc-diphospho-di-trans,poly-cis-dolichol + GDP + H(+) [RHEA:29515]
  an alpha-D-Man-(1->3)-beta-D-Man-(1->4)-beta-D-GlcNAc-(1->4)-alpha-D-GlcNAc-diphospho-di-trans,poly-cis-dolichol + GDP-alpha-D-mannose = an alpha-D-Man-(1->3)-[alpha-D-Man-(1->6)]-beta-D-Man-(1->4)-beta-D-GlcNAc-(1->4)-alpha-D-GlcNAc-diphospho-di-trans,poly-cis-dolichol + GDP + H(+) [RHEA:29519]
Member: GDP-Man:Man3GlcNAc2-PP-dolichol alpha-1,2-mannosyltransferase (EC 2.4.1.131). Genes: BO97DRAFT_407666 (A0A395HNW1)
  an alpha-D-Man-(1->3)-[alpha-D-Man-(1->6)]-beta-D-Man-(1->4)-beta-D-GlcNAc-(1->4)-alpha-D-GlcNAc-diphospho-di-trans,poly-cis-dolichol + 2 GDP-alpha-D-mannose = an alpha-D-Man-(1->2)-alpha-D-Man-(1->2)-alpha-D-Man-(1->3)-[alpha-D-Man-(1->6)]-beta-D-Man-(1->4)-beta-D-GlcNAc-(1->4)-alpha-D-GlcNAc-diphospho-di-trans,poly-cis-dolichol + 2 GDP + 2 H(+) [RHEA:29523]
Member: dolichyl-P-Man:Man5GlcNAc2-PP-dolichol alpha-1,3-mannosyltransferase (EC 2.4.1.258). Genes: BO97DRAFT_433118 (A0A395I1N6)
  an alpha-D-Man-(1->2)-alpha-D-Man-(1->2)-alpha-D-Man-(1->3)-[alpha-D-Man-(1->6)]-beta-D-Man-(1->4)-beta-D-GlcNAc-(1->4)-alpha-D-GlcNAc-diphospho-di-trans,poly-cis-dolichol + a di-trans,poly-cis-dolichyl beta-D-mannosyl phosphate = an alpha-D-Man-(1->2)-alpha-D-Man-(1->2)-alpha-D-Man-(1->3)-[alpha-D-Man-(1->3)-alpha-D-Man-(1->6)]-beta-D-Man-(1->4)-beta-D-GlcNAc-(1->4)-alpha-D-GlcNAc-diphospho-di-trans,poly-cis-dolichol + a di-trans,poly-cis-dolichyl phosphate + H(+) [RHEA:29527]
Member: dolichyl-P-Man:Man7GlcNAc2-PP-dolichol alpha-1,6-mannosyltransferase (EC 2.4.1.260). Genes: BO97DRAFT_439138 (A0A395IAV2)
  an alpha-D-Man-(1->2)-alpha-D-Man-(1->2)-alpha-D-Man-(1->3)-[alpha-D-Man-(1->2)-alpha-D-Man-(1->3)-alpha-D-Man-(1->6)]-beta-D-Man-(1->4)-beta-D-GlcNAc-(1->4)-alpha-D-GlcNAc-diphospho-di-trans,poly-cis-dolichol + a di-trans,poly-cis-dolichyl beta-D-mannosyl phosphate = an alpha-D-Man-(1->2)-alpha-D-Man-(1->2)-alpha-D-Man-(1->3)-[alpha-D-Man-(1->2)-alpha-D-Man-(1->3)-[alpha-D-Man-(1->6)]-alpha-D-Man-(1->6)]-beta-D-Man-(1->4)-beta-D-GlcNAc-(1->4)-alpha-D-GlcNAc-diphospho-di-trans,poly-cis-dolichol + a di-trans,poly-cis-dolichyl phosphate + H(+) [RHEA:29535]
Member: dolichyl-P-Glc:Glc2Man9GlcNAc2-PP-dolichol alpha-1,2-glucosyltransferase (EC 2.4.1.256). Genes: BO97DRAFT_361340 (A0A395I8G7)
  an alpha-D-Glc-(1->3)-alpha-D-Glc-(1->3)-alpha-D-Man-(1->2)-alpha-D-Man-(1->2)-alpha-D-Man-(1->3)-[alpha-D-Man-(1->2)-alpha-D-Man-(1->3)-[alpha-D-Man-(1->2)-alpha-D-Man-(1->6)]-alpha-D-Man-(1->6)]-beta-D-Man-(1->4)-beta-D-GlcNAc-(1->4)-alpha-D-GlcNAc-diphospho-di-trans,poly-cis-dolichol + a di-trans,poly-cis-dolichyl beta-D-glucosyl phosphate = a alpha-D-Glc-(1->2)-alpha-D-Glc-(1->3)-alpha-D-Glc-(1->3)-alpha-D-Man-(1->2)-alpha-D-Man-(1->2)-alpha-D-Man-(1->3)-[alpha-D-Man-(1->2)-alpha-D-Man-(1->3)-[alpha-D-Man-(1->2)-alpha-D-Man-(1->6)]-alpha-D-Man-(1->6)]-beta-D-Man-(1->4)-beta-D-GlcNAc-(1->4)-alpha-D-GlcNAc-diphospho-di-trans,poly-cis-dolichol + a di-trans,poly-cis-dolichyl phosphate + H(+) [RHEA:29543]
Member: dolichyl-P-Glc:Glc1Man9GlcNAc2-PP-dolichol alpha-1,3-glucosyltransferase (EC 2.4.1.265). Genes: BO97DRAFT_385805 (A0A395I429)
  an alpha-D-Glc-(1->3)-alpha-D-Man-(1->2)-alpha-D-Man-(1->2)-alpha-D-Man-(1->3)-[alpha-D-Man-(1->2)-alpha-D-Man-(1->3)-[alpha-D-Man-(1->2)-alpha-D-Man-(1->6)]-alpha-D-Man-(1->6)]-beta-D-Man-(1->4)-beta-D-GlcNAc-(1->4)-alpha-D-GlcNAc-diphospho-di-trans,poly-cis-dolichol + a di-trans,poly-cis-dolichyl beta-D-glucosyl phosphate = an alpha-D-Glc-(1->3)-alpha-D-Glc-(1->3)-alpha-D-Man-(1->2)-alpha-D-Man-(1->2)-alpha-D-Man-(1->3)-[alpha-D-Man-(1->2)-alpha-D-Man-(1->3)-[alpha-D-Man-(1->2)-alpha-D-Man-(1->6)]-alpha-D-Man-(1->6)]-beta-D-Man-(1->4)-beta-D-GlcNAc-(1->4)-alpha-D-GlcNAc-diphospho-di-trans,poly-cis-dolichol + a di-trans,poly-cis-dolichyl phosphate + H(+) [RHEA:31307]
Member: ditrans,polycis-polyprenyl diphosphate synthase [(2E,6E)-farnesyl diphosphate specific] (EC 2.5.1.87). Genes: BO97DRAFT_357835 (A0A395HGA1)
  n isopentenyl diphosphate + (2E,6E)-farnesyl diphosphate = a di-trans,poly-cis-polyprenyl diphosphate + n diphosphate [RHEA:53008]
Member: mannosyl-oligosaccharide 1,2-alpha-mannosidase (EC 3.2.1.113). Genes: BO97DRAFT_396104 (A0A395HQB7), BO97DRAFT_335635 (A0A395I8Q0)
  N(4)-(alpha-D-Man-(1->2)-alpha-D-Man-(1->2)-alpha-D-Man-(1->3)-[alpha-D-Man-(1->3)-[alpha-D-Man-(1->2)-alpha-D-Man-(1->6)]-alpha-D-Man-(1->6)]-beta-D-Man-(1->4)-beta-D-GlcNAc-(1->4)-beta-D-GlcNAc)-L-asparaginyl-[protein] (N-glucan mannose isomer 8A1,2,3B1,3) + 3 H2O = N(4)-(alpha-D-Man-(1->3)-[alpha-D-Man-(1->3)-[alpha-D-Man-(1->6)]-alpha-D-Man-(1->6)]-beta-D-Man-(1->4)-beta-D-GlcNAc-(1->4)-beta-D-GlcNAc)-L-asparaginyl-[protein] (N-glucan mannose isomer 5A1,2) + 3 beta-D-mannose [RHEA:56028]
  N(4)-(alpha-D-Man-(1->2)-alpha-D-Man-(1->2)-alpha-D-Man-(1->3)-[alpha-D-Man-(1->2)-alpha-D-Man-(1->3)-[alpha-D-Man-(1->2)-alpha-D-Man-(1->6)]-alpha-D-Man-(1->6)]-beta-D-Man-(1->4)-beta-D-GlcNAc-(1->4)-beta-D-GlcNAc)-L-asparaginyl-[protein] (N-glucan mannose isomer 9A1,2,3B1,2,3) + 4 H2O = N(4)-(alpha-D-Man-(1->3)-[alpha-D-Man-(1->3)-[alpha-D-Man-(1->6)]-alpha-D-Man-(1->6)]-beta-D-Man-(1->4)-beta-D-GlcNAc-(1->4)-beta-D-GlcNAc)-L-asparaginyl-[protein] (N-glucan mannose isomer 5A1,2) + 4 beta-D-mannose [RHEA:56008]
Member: polyprenal reductase (EC 1.3.1.94). Genes: BO97DRAFT_436481 (A0A395HRM1)
  a di-trans,poly-cis-dolichal + NADP(+) = a di-trans,poly-cis-polyprenal + NADPH + H(+) [RHEA:80727]
Other members. Genes: BO97DRAFT_378205 (A0A395HJ68), BO97DRAFT_446003 (A0A395HLD0), BO97DRAFT_351381 (A0A395HRW5), BO97DRAFT_445161 (A0A395HSM3), BO97DRAFT_471802 (A0A395HVR8), BO97DRAFT_443489 (A0A395HXE3), BO97DRAFT_477988 (A0A395HXI0), BO97DRAFT_470170 (A0A395HYV5), BO97DRAFT_442296 (A0A395I1F9), BO97DRAFT_440666 (A0A395I7D1), BO97DRAFT_475575 (A0A395I865), BO97DRAFT_420468 (A0A395IAL8)
